1-deoxy-D-xylulose 5-phosphate biosynthesis in Aliirhizobium wenxiniae

Class: Metabolic intermediate biosynthesis. Proteins placed by automatic annotation (unreviewed entries).

Sub-pathway: 1-deoxy-D-xylulose 5-phosphate from D-glyceraldehyde 3-phosphate and pyruvate
Step 1 of 1: 1-deoxy-D-xylulose-5-phosphate synthase (EC 2.2.1.7). Genes: dxs (HNQ72_002362, A0A7W9Y5U6)
  D-glyceraldehyde 3-phosphate + pyruvate + H(+) = 1-deoxy-D-xylulose 5-phosphate + CO2 [RHEA:12605]
